Protein homeostasis > autophagy > phagophore expansion > membrane shuttling > ATG9-2-18 membrane-recruiting complex > component ATG18
Carica papaya, MapMan bin assignment (PLAZA 5.0)

Identifier: 19.3.3.5.1.3
Parent bin: Protein homeostasis > autophagy > phagophore expansion > membrane shuttling > ATG9-2-18 membrane-recruiting complex

Genes assigned to this bin (6):
Cpa.g.sc19.33 Cpa.g.sc199.6 Cpa.g.sc84.121 Cpa.g.sc9.141 Cpa.g.sc9.199 Cpa.g.sc97.73
